Oxidative phosphorylation in Colletotrichum sidae

Class: Energy metabolism. Proteins placed by automatic annotation (unreviewed entries).

Other members. Genes: COX9 (C8034_v001004, A0A4R8SV74), C8034_v007357 (A0A4R8TRL9), C8034_v007754 (A0A4R8TTB4)
